Pyridoxine 5'-phosphate biosynthesis in Qipengyuania oceanensis

Class: Cofactor biosynthesis. Proteins placed by automatic annotation (unreviewed entries).

Sub-pathway: pyridoxine 5'-phosphate from D-erythrose 4-phosphate
Step 4 of 5: 4-hydroxythreonine-4-phosphate dehydrogenase (EC 1.1.1.262). Genes: pdxA (GRI48_04075, A0A844YGN6)
  4-(phosphooxy)-L-threonine + NAD(+) = 3-amino-2-oxopropyl phosphate + CO2 + NADH [RHEA:32275]
Step 5 of 5: pyridoxine 5'-phosphate synthase (EC 2.6.99.2). Genes: pdxJ (GRI48_11195, A0A844YKM4)
  3-amino-2-oxopropyl phosphate + 1-deoxy-D-xylulose 5-phosphate = pyridoxine 5'-phosphate + phosphate + 2 H2O + H(+) [RHEA:15265]
